DNA replication in Granulicatella elegans ATCC 700633

Class: Genetic information processing. Proteins placed by automatic annotation (unreviewed entries).

Member: ribonucleoside-diphosphate reductase (EC 1.17.4.1). Genes: HMPREF0446_00526 (D0BKP1), HMPREF0446_00527 (D0BKP2)
  a 2'-deoxyribonucleoside 5'-diphosphate + [thioredoxin]-disulfide + H2O = a ribonucleoside 5'-diphosphate + [thioredoxin]-dithiol [RHEA:23252]
